A KEGG organism pathway
Organism: Deinococcus aetherius (Prokaryotes > Bacteria > Deinococcota > Deinococcus)
The steps and any description are KEGG's general ones. This genome's genes are matched to them by orthology.
Only part of this genome's gene assignments is listed here.

## Reaction sequence 1 (genes listed for only part of it)
1. Propanoyl-CoA => (S)-Methylmalonyl-CoA. Reaction R01859.
2. (S)-Methylmalonyl-CoA <=> (R)-Methylmalonyl-CoA. (R)-Methylmalonyl-CoA <=> (S)-Methylmalonyl-CoA (R02765, EC 5.1.99.1). Catalysed by methylmalonyl-CoA/ethylmalonyl-CoA epimerase: DAETH_29370.
3. (R)-Methylmalonyl-CoA <=> Succinyl-CoA (R00833, EC 5.4.99.2). Catalysed by methylmalonyl-CoA mutase: DAETH_22930; methylmalonyl-CoA mutase, N-terminal domain: DAETH_12720; methylmalonyl-CoA mutase, C-terminal domain: DAETH_11480.

## Further reactions
3-Oxopropanoate => Acetyl-CoA. 3-Oxopropanoate + CoA + NAD+ <=> Acetyl-CoA + CO2 + NADH + H+ (R00705, EC 1.2.1.18, 1.2.1.27). Catalysed by malonate-semialdehyde dehydrogenase (acetylating) / methylmalonate-semialdehyde dehydrogenase: DAETH_43270.
3-Oxopropanoate => Acetyl-CoA. 3-Oxopropanoate + CoA + NADP+ <=> Acetyl-CoA + CO2 + NADPH + H+ (R00706, EC 1.2.1.18). Catalysed by malonate-semialdehyde dehydrogenase (acetylating) / methylmalonate-semialdehyde dehydrogenase: DAETH_43270.
Oxaloacetate + Propanoyl-CoA <=> 2-Methylcitrate. 2-Methylcitrate + CoA <=> Propanoyl-CoA + Oxaloacetate + H2O (R00931, EC 2.3.3.5). Catalysed by 2-methylcitrate synthase: gltA (DAETH_20480).
(Z)-But-2-ene-1,2,3-tricarboxylate <=> (2S,3R)-3-Hydroxybutane-1,2,3-tricarboxylate. (2S,3R)-3-Hydroxybutane-1,2,3-tricarboxylate <=> (Z)-But-2-ene-1,2,3-tricarboxylate + H2O (R04425, EC 4.2.1.99). Catalysed by aconitate hydratase A / 2-methylisocitrate dehydratase: acn (DAETH_09320).
(2S,3R)-3-Hydroxybutane-1,2,3-tricarboxylate <=> Succinate. (2S,3R)-3-Hydroxybutane-1,2,3-tricarboxylate <=> Pyruvate + Succinate (R00409, EC 4.1.3.30). Catalysed by isocitrate/methylisocitrate lyase: DAETH_17440.
Propanoyl-CoA <=> Propionyladenylate. Propionyladenylate + CoA <=> AMP + Propanoyl-CoA (R00926, EC 6.2.1.1). Catalysed by acetyl-CoA synthetase: DAETH_00210, DAETH_08830, acsA (DAETH_29260), DAETH_40880.
Propionyladenylate <=> Propanoate. ATP + Propanoate <=> Diphosphate + Propionyladenylate (R01354, EC 6.2.1.1). Catalysed by acetyl-CoA synthetase: DAETH_00210, DAETH_08830, acsA, DAETH_40880.
Propanoyl phosphate <=> Propanoyl-CoA. Propanoyl-CoA + Orthophosphate <=> Propanoyl phosphate + CoA (R00921, EC 2.3.1.8). Catalysed by phosphate acetyltransferase: pta (DAETH_00110).
Thiamin diphosphate + 2-Oxobutanoate => 2-(alpha-Hydroxypropyl)thiamine diphosphate. 2-Oxobutanoate + Thiamin diphosphate <=> 2-(alpha-Hydroxypropyl)thiamine diphosphate + CO2 (R10996, EC 1.2.4.4). Catalysed by 2-oxoisovalerate dehydrogenase E1 component subunit alpha: DAETH_32230; 2-oxoisovalerate dehydrogenase E1 component subunit beta: DAETH_32240.
2-(alpha-Hydroxypropyl)thiamine diphosphate + Enzyme N6-(lipoyl)lysine <=> Enzyme N6-(S-propyldihydrolipoyl)lysine + Thiamin diphosphate (R10997, EC 1.2.4.4). Catalysed by 2-oxoisovalerate dehydrogenase E1 component subunit alpha: DAETH_32230; 2-oxoisovalerate dehydrogenase E1 component subunit beta: DAETH_32240.
Enzyme N6-(S-propyldihydrolipoyl)lysine => Enzyme N6-(dihydrolipoyl)lysine + Propanoyl-CoA. Propanoyl-CoA + Enzyme N6-(dihydrolipoyl)lysine <=> CoA + Enzyme N6-(S-propyldihydrolipoyl)lysine (R10998, EC 2.3.1.168). Catalysed by 2-oxoisovalerate dehydrogenase E2 component (dihydrolipoyl transacylase): DAETH_32260.
Enzyme N6-(dihydrolipoyl)lysine => Enzyme N6-(lipoyl)lysine. Enzyme N6-(dihydrolipoyl)lysine + NAD+ <=> Enzyme N6-(lipoyl)lysine + NADH + H+ (R07618, EC 1.8.1.4). Catalysed by dihydrolipoyl dehydrogenase: DAETH_01060, DAETH_03290.
Propanoate <=> Propanoyl phosphate. ATP + Propanoate <=> ADP + Propanoyl phosphate (R01353, EC 2.7.2.1). Catalysed by acetate kinase: ackA (DAETH_00120).
beta-Alanine <=> 3-Oxopropanoate. beta-Alanine + 2-Oxoglutarate <=> 3-Oxopropanoate + L-Glutamate (R00908, EC 2.6.1.19). Catalysed by 4-aminobutyrate aminotransferase: argD_1 (DAETH_17720).
Acetyl-CoA => Malonyl-CoA. ATP + Acetyl-CoA + HCO3- <=> ADP + Orthophosphate + Malonyl-CoA (R00742, EC 6.4.1.2). Catalysed by acetyl-CoA carboxylase, biotin carboxylase subunit: DAETH_08610; acetyl-CoA carboxylase carboxyl transferase subunit alpha: accA (DAETH_05380); acetyl-CoA carboxylase carboxyl transferase subunit beta: accD (DAETH_05370); acetyl-CoA carboxylase biotin carboxyl carrier protein: DAETH_08620.
(S)-Methylmalonate semialdehyde => Propanoyl-CoA. (S)-Methylmalonate semialdehyde + CoA + NAD+ <=> Propanoyl-CoA + CO2 + NADH + H+ (R00935, EC 1.2.1.27). Catalysed by malonate-semialdehyde dehydrogenase (acetylating) / methylmalonate-semialdehyde dehydrogenase: DAETH_43270.
Succinate <=> Succinyl-CoA. ATP + Succinate + CoA <=> ADP + Orthophosphate + Succinyl-CoA (R00405, EC 6.2.1.5). Catalysed by succinyl-CoA synthetase alpha subunit: DAETH_16090; succinyl-CoA synthetase beta subunit: sucC (DAETH_16100).
2-Hydroxybutanoic acid <=> 2-Oxobutanoate. 2-Hydroxybutanoic acid + NAD+ <=> 2-Oxobutanoate + NADH + H+ (R01000, EC 1.1.1.27). Catalysed by L-lactate dehydrogenase: ldh (DAETH_02620).
Glycerone phosphate => Methylglyoxal. Glycerone phosphate <=> Methylglyoxal + Orthophosphate (R01016, EC 4.2.3.3). Catalysed by methylglyoxal synthase: mgsA (DAETH_06420).

This pathway is Propanoate metabolism - Deinococcus aetherius.
KEGG pathway dah00640
Class: Metabolism > Carbohydrate metabolism
